One subsystem of EMBL GEMs Aurantimonas manganoxydans SI85 9A1, a genome-scale metabolic model of Aurantimonas manganoxydans SI85 9A1: 3 reactions and 1 gene.
The model file names no subsystems; reactions are grouped by the subsystem or pathway that their identifiers have in BiGG, VMH, KEGG or MetaCyc, so a group may be only a fragment of its pathway.

reaction | equation | compartment | EC | gene rule | PMID
5 carboxymethyl 2 hydroxymuconate delta isomerase | 5-Carboxymethyl-2-hydroxymuconate → 5-Carboxy-2-oxohept-3-enedioate | cytosol | 5.3.3.10 | - | -
2-hydroxyhepta-2,4-diene-1,7-dioate isomerase | 2-Hydroxyhepta-2-4-dienedioate ⇌ 2-Oxohept-3-ene-1,7-dioate | cytosol | - | WP_040325704.1 | -
2-oxo-hept-3-ene-1,7-dioate hydratase | H2O + 2-Oxohept-3-ene-1,7-dioate → 2,4-Dihydroxyhept-2-enedioate | cytosol | 4.2.1.- | - | -

Subsystem: Tyrosine metabolism